# Cytoskeleton organisation > nuclear dynamics > nuclear movement > SUN-WIP cytoskeleton-nucleoskeleton-linker complex > outer nuclear envelope component WIP

Organism: Triticum aestivum
Source: MapMan bin assignment (PLAZA 5.0)

Genes assigned to this bin (9):
LOC123045724, LOC123104111, LOC123112336, LOC123121867, LOC123151493, LOC123161844, LOC123168424, TraesCS2A03G0819300, TraesCS2D03G0761000

Identifier: 20.4.2.1.2
Parent bin: Cytoskeleton organisation > nuclear dynamics > nuclear movement > SUN-WIP cytoskeleton-nucleoskeleton-linker complex
